Organism: Petunia axillaris
Source: MapMan bin assignment (PLAZA 5.0)

Genes assigned to this bin (1):
- Peaxi162Scf00536g00711

MapMan bin: Coenzyme metabolism > thiamine pyrophosphate biosynthesis > thiazole biosynthesis > hydoxyethylthiazole kinase
Identifier: 7.2.2.2
Parent bin: Coenzyme metabolism > thiamine pyrophosphate biosynthesis > thiazole biosynthesis
